2'-deoxymugineic acid phytosiderophore biosynthesis

Organism: Zea mays M162W
Source: MaizeGDB_E2P2_M162W E2P2 pathway table (computationally predicted pathway/genome database)

Reaction steps:
1. ATP + L-methionine + H2O => S-adenosyl-L-methionine + phosphate + diphosphate (EC 2.5.1.6; S-ADENMETSYN-RXN)
   enzyme: methionine adenosyltransferase, encoded by Zm00033ab137700, Zm00033ab352230, Zm00033ab360520, Zm00033ab376010, Zm00033ab441890
2. S-adenosyl-L-methionine => 3 H+ + L-nicotianamine + 3 S-methyl-5'-thioadenosine (EC 2.5.1.43; 2.5.1.43-RXN)
   enzyme: nicotianamine synthase, encoded by Zm00033ab015560, Zm00033ab015570, Zm00033ab055700, Zm00033ab231030, Zm00033ab351250, Zm00033ab418750, Zm00033ab418770, Zm00033ab418850, Zm00033ab418880, Zm00033ab418900
3. L-nicotianamine + 2-oxoglutarate <=> L-glutamate + 3''-deamino-3''-oxonicotianamine (EC 2.6.1.80; 2.6.1.80-RXN)
   enzyme: nicotianamine aminotransferase, encoded by Zm00033ab044240, Zm00033ab119610, Zm00033ab175440, Zm00033ab189430, Zm00033ab214190, Zm00033ab215660, Zm00033ab255000
4. 3''-deamino-3''-oxonicotianamine + NAD(P)H + H+ => 2'-deoxymugineate + NAD(P)+ (EC 1.1.1.285; 1.1.1.285-RXN)
   enzyme: 3''-deamino-3''-oxonicotianamine reductase, encoded by Zm00033ab010840, Zm00033ab027060, Zm00033ab085660, Zm00033ab085680, Zm00033ab106610, Zm00033ab444860, Zm00033ab448560

Genes (29): Zm00033ab137700, Zm00033ab352230, Zm00033ab360520, Zm00033ab376010, Zm00033ab441890, Zm00033ab015560, Zm00033ab015570, Zm00033ab055700, Zm00033ab231030, Zm00033ab351250, Zm00033ab418750, Zm00033ab418770, Zm00033ab418850, Zm00033ab418880, Zm00033ab418900, Zm00033ab044240, Zm00033ab119610, Zm00033ab175440, Zm00033ab189430, Zm00033ab214190, Zm00033ab215660, Zm00033ab255000, Zm00033ab010840, Zm00033ab027060, Zm00033ab085660, Zm00033ab085680, Zm00033ab106610, Zm00033ab444860, Zm00033ab448560

Identifier: PWY-5912
Synonyms: DMA biosynthesis; Fe acquisition; iron acquisition; strategy II Fe-acquisition
Pathway class: Siderophore and Metallophore Biosynthesis
Linked pathways: 2'-deoxymugineate -> iron reduction and absorption -> Fe(III)-phytosiderophore transport -> hydroxylated mugineic acid phytosiderophore biosynthesis
Expected taxonomic range: Poaceae
Expected taxonomic range: Poaceae
References: PMID 16926158, 18034312, 15781441, 17951455, 11346963

Summary (from the reference record of this pathway):
Higher plants display different mechanisms of iron absorption the dicots and non-grass monocots extrude both protons and reducing substances from the roots and increase ferric reductases activity in the root plasma membrane in response to Fe deficiency referred to as Strategy I or iron reduction and absorption. The graminaceous monocots or Strategy II plants solubilize Fe by secreting phytosiderophores or mugineate's as seen in Fe(III)-phytosiderophore transport. The uptake is said to be facilitated by a putative transporter for the phytosiderophore-ferric Fe(III)-PS complex without a reduction process. The secreted mugineate's solubilize Fe3+ in the rhizosphere and is reabsorbed as Fe(III)-MA complex into the root plasma membrane [PMID 15781441]. Among the grasses rice is the least efficient in Fe uptake and is prone to Fe deficiency. A mutant isolated with a defective nicotianamine transferase 1 NAAT enzyme exhibited higher Fe accumulation, it is shown that the interruption of MA biosynthesis increases the plant's potential to trigger latent Fe-accumulation systems in rice [PMID 17951455]. NAS and NAATactivities have to increase for a corresponding increase in the secretion of MA's in Fe-deficient plants. Metabolic engineering of these enzymes in Fe-deficient crops is a desired goal in agricultural biotechnology. Hordeum vulgare is resistant to Fe deficiency and most of the genes and corresponding enzymes of mugineate biosynthetic pathway have been isolated and characterized [PMID 11346963]. All these enzymes are expressed in roots of Fe-deficient plants.
